Organism: Bernardetia litoralis DSM 6794, genome GCF_000265505.1 (Bacteroidota); 4 of 11 orthologous groups of one pathway present.

- ThiD, Hydroxymethylpyrimidine/phosphomethylpyrimidine kinase (COG0351; EC 2.7.1.49;EC 2.7.4.7): FLELI_RS00885 (WP_245532618.1, 260 aa)
  4-amino-5-hydroxymethyl-2-methylpyrimidine + ATP = 4-amino-2-methyl-5-(phosphooxymethyl)pyrimidine + ADP + H(+); 4-amino-2-methyl-5-(phosphooxymethyl)pyrimidine + ATP = 4-amino-2-methyl-5-(diphosphooxymethyl)pyrimidine + ADP
- ThiE, Thiamine monophosphate synthase (COG0352; EC 2.5.1.3): FLELI_RS00875 (WP_014796141.1, 214 aa)
  (1) 2-[(2R,5Z)-2-carboxy-4-methylthiazol-5(2H)-ylidene]ethyl phosphate + 4-amino-2-methyl-5-(diphosphooxymethyl)pyrimidine + 2 H(+) = thiamine phosphate + CO2 + diphosphate. (2) 2-(2-carboxy-4-methylthiazol-5-yl)ethyl phosphate + 4-amino-2-methyl-5-(diphosphooxymethyl)pyrimidine + 2 H(+) = thiamine phosphate + CO2 + diphosphate. (3) 4-methyl-5-(2-phosphooxyethyl)-thiazole + 4-amino-2-methyl-5-(diphosphooxymethyl)pyrimidine + H(+) = thiamine phosphate + diphosphate
- ThiL, Thiamine monophosphate kinase (COG0611; EC 2.7.4.16): FLELI_RS15485 (WP_014798920.1, 345 aa)
  thiamine phosphate + ATP = thiamine diphosphate + ADP
- ThiM, Hydroxyethylthiazole kinase (COG2145; EC 2.7.1.50): FLELI_RS00870 (WP_014796140.1, 257 aa)
  5-(2-hydroxyethyl)-4-methylthiazole + ATP = 4-methyl-5-(2-phosphooxyethyl)-thiazole + ADP + H(+)
Not found in this genome: ThiC (COG0422), ThiS (COG2104), ThiI (COG0301), ThiG (COG2022), ThiH (COG1060), ThiN (COG1564), ThiR (COG1992)

Pathway or system: Thiamine biosynthesis.
